One subsystem of EMBL GEMs Luminiphilus syltensis NOR5 1B, a genome-scale metabolic model of Luminiphilus syltensis NOR5 1B: 30 reactions and 17 genes.
The model file names no subsystems; reactions are grouped by the subsystem or pathway that their identifiers have in BiGG, VMH, KEGG or MetaCyc, so a group may be only a fragment of its pathway.

1. Acetoacetate transport via proton symport
   Acetoacetate [extracellular space] + H+ [extracellular space] <=> Acetoacetate [cytosol] + H+ [cytosol]
   Genes: WP_009021483.1

2. Acetaldehyde reversible transport
   Acetaldehyde [extracellular space] <=> Acetaldehyde [cytosol]
   Genes: none (spontaneous)

3. L alanine reversible transport via proton symport
   L-Alanine [extracellular space] + H+ [extracellular space] <=> L-Alanine [cytosol] + H+ [cytosol]
   Genes: WP_009020132.1 or WP_009021732.1

4. Alanine-Sodium symporter
   L-Alanine [extracellular space] + Sodium [extracellular space] => L-Alanine [cytosol] + Sodium [cytosol]
   Genes: WP_009021732.1

5. Butyrate transport via proton symport, reversible
   Butyrate (n-C4:0) [extracellular space] + H+ [extracellular space] <=> Butyrate (n-C4:0) [cytosol] + H+ [cytosol]
   Genes: WP_009021483.1

6. Benzoate transport (diffusion)
   Benzoate [extracellular space] <=> Benzoate [cytosol]
   Genes: none (spontaneous)

7. Choline transport via proton symport
   Choline [extracellular space] + H+ [extracellular space] <=> Choline [cytosol] + H+ [cytosol]
   Genes: WP_009020123.1

8. CO2 transporter via diffusion
   CO2 [extracellular space] <=> CO2 [cytosol]
   Genes: none (spontaneous)

9. Deoxyadenosine transport in via proton symport
   Deoxyadenosine [extracellular space] + H+ [extracellular space] => Deoxyadenosine [cytosol] + H+ [cytosol]
   Genes: WP_009019976.1

10. Deoxycytidine transport in via proton symport
   Deoxycytidine [extracellular space] + H+ [extracellular space] => Deoxycytidine [cytosol] + H+ [cytosol]
   Genes: WP_009019976.1

11. Deoxyuridine transport in via proton symport
   Deoxyuridine [extracellular space] + H+ [extracellular space] => Deoxyuridine [cytosol] + H+ [cytosol]
   Genes: WP_009019976.1

12. Ethanolamine transport via diffusion  extracellular
   Ethanolamine [extracellular space] <=> Ethanolamine [cytosol]

13. Glycolate transport via proton symport, reversible
   Glycolate [extracellular space] + H+ [extracellular space] <=> Glycolate [cytosol] + H+ [cytosol]

14. Glycine reversible transport via proton symport
   Glycine [extracellular space] + H+ [extracellular space] <=> Glycine [cytosol] + H+ [cytosol]
   Genes: WP_009021732.1

15. Guanine transport
   Guanine [extracellular space] <=> Guanine [cytosol]

16. H2O transport via diffusion
   H2O [extracellular space] <=> H2O [cytosol]
   Genes: none (spontaneous)

17. H2St
   Hydrogen sulfide [extracellular space] <=> Hydrogen sulfide [cytosol]
   Genes: none (spontaneous)

18. Indole transport via proton symport, reversible
   H+ [extracellular space] + Indole [extracellular space] <=> H+ [cytosol] + Indole [cytosol]
   Genes: WP_040481854.1

19. Potassium reversible transport  via proton symport
   H+ [extracellular space] + Potassium [extracellular space] => H+ [cytosol] + Potassium [cytosol]
   Genes: WP_009019112.1 or WP_009020508.1 or WP_009020513.1

20. Sodium proton antiporter  HNA is 11
   Sodium [cytosol] + H+ [extracellular space] => H+ [cytosol] + Sodium [extracellular space]
   Genes: WP_009020000.1 or WP_009021236.1

21. Sodium proton antiporter (H:NA is 1.5)
   2 Sodium [cytosol] + 3 H+ [extracellular space] => 3 H+ [cytosol] + 2 Sodium [extracellular space]
   Genes: WP_040482120.1

22. Ammonia reversible transport
   Ammonium [extracellular space] <=> Ammonium [cytosol]
   Genes: WP_009021245.1 (can also be spontaneous)

23. O2 transport  diffusion
   O2 [extracellular space] <=> O2 [cytosol]
   Genes: none (spontaneous)

24. Phosphate reversible transport via symport
   H+ [extracellular space] + Phosphate [extracellular space] <=> H+ [cytosol] + Phosphate [cytosol]
   Genes: WP_009020226.1 or WP_040481674.1

25. L proline reversible transport via proton symport
   H+ [extracellular space] + L-Proline [extracellular space] <=> H+ [cytosol] + L-Proline [cytosol]
   Genes: WP_009020399.1

26. Na+/Proline-L symporter
   Sodium [extracellular space] + L-Proline [extracellular space] => Sodium [cytosol] + L-Proline [cytosol]
   Genes: WP_009020399.1

27. Spermidine transport out via proton antiport
   Spermidine [cytosol] + H+ [extracellular space] => H+ [cytosol] + Spermidine [extracellular space]
   Genes: WP_009018857.1

28. Thiamine transport in via proton symport
   H+ [extracellular space] + Thiamin [extracellular space] => H+ [cytosol] + Thiamin [cytosol]

29. Urea transport via facilitate diffusion
   Urea [extracellular space] <=> Urea [cytosol]

30. Uridine transport in via proton symport
   H+ [extracellular space] + Uridine [extracellular space] => H+ [cytosol] + Uridine [cytosol]
   Genes: WP_009019976.1

Subsystem: Transport, extracellular